UDP-alpha-D-xylose biosynthesis in Fusarium anthophilum

Class: Nucleotide-sugar biosynthesis. Proteins placed by automatic annotation (unreviewed entries).

Sub-pathway: UDP-alpha-D-xylose from UDP-alpha-D-glucuronate
Step 1 of 1: UDP-glucuronate decarboxylase (EC 4.1.1.35). Genes: FANTH_6283 (A0A8H4ZKD2)
  UDP-alpha-D-glucuronate + H(+) = UDP-alpha-D-xylose + CO2 [RHEA:23916]
